16bestgem Ascophyllum nodosum MALE: ectoine biosynthesis
Organism: Ascophyllum nodosum
3 reactions and 6 genes.

1. L-Aspartate-4-semialdehyde:NADP+ oxidoreductase (phosphorylating)
   L-aspartate 4-semialdehyde + phosphate + NADP+ <-> L-aspartyl-4-phosphate + NADPH + H+  (cytosol)
   Genes: A_nodosum_M_contig207_11_2

2. ATP:L-aspartate 4-phosphotransferase
   L-aspartate + ATP -> ADP + L-aspartyl-4-phosphate  (cytosol)
   Genes: (A_nodosum_M_contig130_91_5) or (A_nodosum_M_contig1758_14_2) or (A_nodosum_M_contig633_13_2 and A_nodosum_M_contig369_19_1)

3. L-2,4-diaminobutyrate acetyltransferase
   L-2,4-diaminobutanoate + acetyl-CoA <-> H+ + (2S)-4-acetamido-2-aminobutanoate + CoA  (cytosol)
   Genes: A_nodosum_M_contig1902_13_1